Siroheme biosynthesis in Salinisphaera shabanensis E1L3A

Class: Porphyrin-containing compound metabolism. Proteins placed by automatic annotation (unreviewed entries).

Sub-pathway: sirohydrochlorin from precorrin-2
Step 1 of 1: precorrin-2 dehydrogenase (EC 1.3.1.76). Genes: cysG (SSPSH_002189, U2E4Y5)
  precorrin-2 + NAD(+) = sirohydrochlorin + NADH + 2 H(+) [RHEA:15613]
